Target: Sp9
Organism: Mus musculus (translated from human by orthology)
Evidence: text mining, prediction, high-throughput screens or automatic expansion of pathway diagrams; not curated as such by hand
Identifier: Q64HY3
Protein name: Transcription factor Sp9

Text-mined or predicted regulation:
1. Transcription factors without a cited paper, each regulates transcription of Sp9: Cebpa, Ctcf, Fos, Foxa1, Hnf4a, Stat1, Tfap2c, Vdr [PAZAR, DoRothEA confidence D]; Ctbp2, E2f6, Suz12, Tcf12, Tcf4 [ENCODE-proximal]; Pcgf2 [ReMap, DoRothEA confidence D]